EMBL GEMs Pusillimonas noertemannii BS8: Glycolysis / Gluconeogenesis
Organism: Pusillimonas noertemannii BS8
19 reactions and 22 genes.
The model file names no subsystems; reactions are grouped by the subsystem or pathway that their identifiers have in BiGG, VMH, KEGG or MetaCyc, so a group may be only a fragment of its pathway.

1. Enolase, EC 4.2.1.11
   D-Glycerate 2-phosphate ⇌ H2O + Phosphoenolpyruvate  (cytosol)
   Genes: WP_017525887.1

2. Pyruvate kinase, EC 2.7.1.40
   ADP + H+ + Phosphoenolpyruvate → ATP + Pyruvate  (cytosol)
   Genes: WP_017525357.1 or WP_026067955.1

3. L-lactate dehydrogenase, EC 1.1.1.27
   L-Lactate + NAD+ ⇌ H+ + NADH + Pyruvate  (cytosol)

4. Pyruvate dehydrogenase, EC 2.3.1.12
   CoA + NAD+ + Pyruvate → Acetyl-CoA + CO2 + NADH  (cytosol)
   Genes: (WP_017523382.1 and WP_017523383.1 and WP_026067720.1) or (WP_017523382.1 and WP_026067720.1 and WP_026067892.1)

5. Phosphoenolpyruvate synthase, EC 2.7.9.2
   ATP + H2O + Pyruvate → AMP + 2 H+ + Phosphoenolpyruvate + Phosphate  (cytosol)
   Genes: WP_026067737.1

6. Fructose-bisphosphate aldolase, EC 4.1.2.13
   D-Fructose 1,6-bisphosphate ⇌ Dihydroxyacetone phosphate + Glyceraldehyde 3-phosphate  (cytosol)
   Genes: WP_026068090.1

7. Triose-phosphate isomerase, EC 5.3.1.1
   Dihydroxyacetone phosphate ⇌ Glyceraldehyde 3-phosphate  (cytosol)
   Genes: WP_017524961.1

8. Glyceraldehyde-3-phosphate dehydrogenase, EC 1.2.1.59
   Glyceraldehyde 3-phosphate + NAD+ + Phosphate ⇌ 3-Phospho-D-glyceroyl phosphate + H+ + NADH  (cytosol)
   Genes: WP_017525230.1

9. Phosphoglycerate kinase, EC 2.7.2.3
   3-Phospho-D-glycerate + ATP ⇌ 3-Phospho-D-glyceroyl phosphate + ADP  (cytosol)
   Genes: WP_017525229.1

10. Fructose-bisphosphatase, EC 3.1.3.11
   D-Fructose 1,6-bisphosphate + H2O → D-Fructose 6-phosphate + Phosphate  (cytosol)
   Genes: WP_017525366.1

11. Glucose-6-phosphate isomerase, EC 5.3.1.9
   D-Glucose 6-phosphate ⇌ D-Fructose 6-phosphate  (cytosol)
   Genes: WP_083851243.1

12. Glycine-cleavage complex, EC 1.8.1.4
   NAD+ + Dihydrolipolprotein → H+ + NADH + Lipoylprotein  (cytosol)

13. PEPCK re, EC 4.1.1.32
   GTP + Oxaloacetate → CO2 + GDP + Phosphoenolpyruvate  (cytosol)
   Genes: WP_017524114.1

14. Phosphoglycerate mutase, EC 5.4.2.12
   D-Glycerate 2-phosphate ⇌ 3-Phospho-D-glycerate  (cytosol)
   Genes: WP_017523048.1 or WP_026068021.1

15. 1,4-alpha-glucan branching enzyme (glycogen -> bglycogen), EC 2.4.1.18
   Glycogen → Branching glycogen  (cytosol)
   Genes: WP_017522729.1

16. Glycogen debranching enzyme (bglycogen -> glycogen), EC 2.4.1.18
   Branching glycogen → Glycogen  (cytosol)
   Genes: WP_017522730.1

17. Glycogen phosphorylase
   Glycogen + Phosphate → D-Glucose 1-phosphate  (cytosol)
   Genes: WP_017522729.1

18. Glucose-1-phosphate adenylyltransferase, EC 2.7.7.27
   ATP + D-Glucose 1-phosphate + H+ → ADPglucose + Diphosphate  (cytosol)
   Genes: WP_026068145.1

19. Glycogen synthase (ADPGlc), EC 2.4.1.21
   ADPglucose → ADP + Glycogen + H+  (cytosol)
   Genes: WP_017522667.1 or WP_017522726.1